# Prkab1
Organism: Mus musculus (translated from human by orthology)
Identifier: Q9R078
Protein name: 5'-AMP-activated protein kinase subunit beta-1

Regulation collected from pathway and interaction resources:
1. Prkaa1 (5'-AMP-activated protein kinase catalytic subunit alpha-1) activates Prkab1 [HINT, HPRD, IntAct, Lit-BM-17, PhosphoPoint, PhosphoSite, SIGNOR, SPIKE, Wang, iPTMnet, phosphoELM; PMID 18480843, 20562859, 22363791, 25852190, 30478170, 32707033, 33961781, 35271311, 8621713, 8626596, 8663446, 16306228, 21232561, 23455922, 17728241, 17145710]
2. Prkaa2 (5'-AMP-activated protein kinase catalytic subunit alpha-2) acts on Prkab1 [HINT, HPRD, HuRI, IntAct, PhosphoPoint, Wang; PMID 20562859, 24352254, 26952388, 29657085, 32707033, 33961781, 35552369, 9224708, 32296183]
3. Camkk2 (Calcium/calmodulin-dependent protein kinase kinase 2) activates Prkab1 [ACSN, KEGG, Wang; PMID 15509864, 15980064, 16054095, 16054096, 17244528, 18692468, 19197243]
4. Map3k7 (Mitogen-activated protein kinase kinase kinase 7) activates Prkab1 [ACSN, KEGG; PMID 15509864, 15980064, 16054095, 16054096, 17244528, 18692468, 19197243]
5. Stk11 (Serine/threonine-protein kinase STK11) activates Prkab1 [ACSN, KEGG, Wang; PMID 15509864, 19197243, 20160076, 8910387]
6. Tp53 (Cellular tumor antigen p53) activates Prkab1 [ACSN, SPIKE, Wang; PMID 17409411, 18431400]
7. Ulk2 (Serine/threonine-protein kinase ULK2) inhibits Prkab1 [SIGNOR; PMID 21460634]
8. Signalling regulators without a cited paper, each activates Prkab1: Acaca, Adipoq, Akt1, Avp, Camkk1, Cntf, Fasn, Ifng, Igf1, Lep, Lepr, Ptgs2, Znf692 [Wang]; Nr2c2 [KEGG]
9. Signalling regulators without a cited paper, each inhibits Prkab1: Mapk3 [Wang]; Prkaca [KEGG, PhosphoSite]
10. Tp53 (Cellular tumor antigen p53) induces transcription of Prkab1 [DoRothEA-reviews, ExTRI, HOCOMOCO, JASPAR, RegNetwork, TFactS, TRED, TRRUST, DoRothEA confidence A; PMID 12771025]
11. Phosphorylation at Ser24 by Prkaa1 [HPRD, PhosphoSite, phosphoELM]; Prkaca [PhosphoSite]
12. Phosphorylation at Ser25 by Prkaa1 [PhosphoSite]
13. Phosphorylation at Thr80 by Prkaa1 [PhosphoSite]
14. Phosphorylation at Ser96 by Prkaa1 [PhosphoSite]
15. Phosphorylation at Ser101 by Prkaa1 [PhosphoSite]
16. Phosphorylation at Ser108 by Prkaa1 [HPRD, PhosphoSite, SIGNOR, phosphoELM; PMID 17728241]
17. Phosphorylation at Thr148 by Prkaa1 [PhosphoSite]
18. Phosphorylation at Thr158 by Prkaa1 [PhosphoSite]
19. Phosphorylation at Ser174 by Prkaa1 [PhosphoSite]
20. Phosphorylation at Ser177 by Prkaa1 [PhosphoSite]
21. Phosphorylation at Ser182 by Prkaa1 [PhosphoSite]
22. Binding partners, no direction known: Cbr1 [HINT, SPIKE; PMID 17353931, 20562859, 17145710]; Cbr1b [HINT, SPIKE; PMID 17353931, 20562859, 17145710]; F10 [HPRD, SPIKE; PMID 16169070]; Grb2 [HINT, InnateDB, Lit-BM-17, SPIKE; PMID 17849173, 18624398]; Ndufa7 [HPRD, SPIKE; PMID 16169070]; Prkab2 [HINT, IntAct, SPIKE, Wang; PMID 17353931, 20562859, 33961781, 17145710]; Prkag1 [HINT, HPRD, HuRI, IntAct, Lit-BM-17, SPIKE, Wang; PMID 10698692, 18480843, 20562859, 22363791, 24352254, 26952388, 29657085, 30478170, 33961781, 35552369, 8621713, 21988832, 32296183, 26186194, 8663446]; Prkag2 [HINT, HPRD, Lit-BM-17, Wang; PMID 10698692, 20562859, 32707033, 33961781, 26186194]